L-tryptophan biosynthesis in Methylomagnum ishizawai

Class: Amino-acid biosynthesis. Proteins placed by automatic annotation (unreviewed entries).

Sub-pathway: L-tryptophan from chorismate
Step 1 of 5: anthranilate synthase (EC 4.1.3.27). Genes: trpE (SAMN02949497_1435, A0A1Y6CU28)
  chorismate + L-glutamine = anthranilate + pyruvate + L-glutamate + H(+) [RHEA:21732]
Step 2 of 5: anthranilate phosphoribosyltransferase (EC 2.4.2.18). Genes: trpD (SAMN02949497_1438, A0A1Y6CUP0)
  N-(5-phospho-beta-D-ribosyl)anthranilate + diphosphate = 5-phospho-alpha-D-ribose 1-diphosphate + anthranilate [RHEA:11768]
Step 3 of 5: phosphoribosylanthranilate isomerase (EC 5.3.1.24). Genes: trpF (SAMN02949497_2958, A0A1Y6D428)
  N-(5-phospho-beta-D-ribosyl)anthranilate = 1-(2-carboxyphenylamino)-1-deoxy-D-ribulose 5-phosphate [RHEA:21540]
Step 4 of 5: indole-3-glycerol-phosphate synthase (EC 4.1.1.48). Genes: trpC (SAMN02949497_1439, A0A1Y6D0P9)
  1-(2-carboxyphenylamino)-1-deoxy-D-ribulose 5-phosphate + H(+) = (1S,2R)-1-C-(indol-3-yl)glycerol 3-phosphate + CO2 + H2O [RHEA:23476]
Step 5 of 5: tryptophan synthase (EC 4.2.1.20). Genes: trpA (SAMN02949497_2956, A0A1Y6CZ31), trpB (SAMN02949497_2957, A0A1Y6D4Y7)
  (1S,2R)-1-C-(indol-3-yl)glycerol 3-phosphate + L-serine = D-glyceraldehyde 3-phosphate + L-tryptophan + H2O [RHEA:10532]
